A KEGG organism pathway
Organism: Corvus brachyrhynchos (American crow) (Eukaryotes > Animals > Birds > Passeriformes)
The steps and any description are KEGG's general ones. This genome's genes are matched to them by orthology.

Interactions and regulation (reference wiring, genes placed by orthology)
  NCBP1 binds NCBP2/103617825 [NCBP2] and UPF1.
  NUDT21 binds CPSF7/CPSF6.
  CLP1 binds PCF11.
  The complex of FIP1L1/103617929 [FIP1L1] + CPSF3 + CPSF2 + CPSF4 binds the complex of WDR33 + WDR82 + PPP1CC/PPP1CB/103611858 [PPP1C] + SSU72.
  MSI2/DAZAP1/MSI1 binds PABPC1/PABPC4/PABPC1L.
  ETF1 binds the complex of UPF1 + UPF2 + UPF3A/UPF3B.
  The complex of UPF1 + UPF2 + UPF3A/UPF3B binds GSPT1.
  GSPT1 binds PABPC1/PABPC4/PABPC1L.
  SMG1 binds PPP2CA group (PPP2CA, PPP2CB, PPP2R2B, PPP2R2A, PPP2R2D, PPP2R2C, PPP2R3B, PPP2R3C, PPP2R5C, PPP2R5A, PPP2R5D, PPP2R5E, 103612413 [PPP2R3]) and SMG7.
  SMG1 activates UPF1 by phosphorylation and binding.
  SMG7 binds SMG5 and UPF1.
  SMG5 binds UPF1.
  PPP2CA group binds SMG5 and SMG6.
  SMG6 binds UPF1.
  HBS1L binds PELO.

Genes
  NCBP1 (103616422): nuclear cap-binding protein subunit 1 [K12882]
  103617825: nuclear cap-binding protein subunit 2 [K12883]
  NCBP2 (103624853): nuclear cap-binding protein subunit 2 [K12883]
  UPF3A (103617611): regulator of nonsense transcripts 3A isoform X1 [K14328]
  UPF3B (103621668): regulator of nonsense transcripts 3B [K14328]
  RBM8A (103612055): RNA-binding protein 8A [K12876]
  MAGOH (103615041): protein mago nashi homolog [K12877]
  CASC3 (103624114): LOW QUALITY PROTEIN: protein CASC3 [K14323]
  EIF4A3 (103625019): eukaryotic initiation factor 4A-III [K13025; EC 5.6.2.7]
  SAP18 (103613232): histone deacetylase complex subunit SAP18 [K14324]
  PNN (103621018): pinin [K13114]
  RNPS1 (103623326): LOW QUALITY PROTEIN: RNA-binding protein with serine-rich domain 1 [K14325]
  ALYREF (103613466): THO complex subunit 4 [K12881]
  103616178: ATP-dependent RNA helicase DDX19A [K18655; EC 5.6.2.7]
  GLE1 (103623278): nucleoporin GLE1 [K18723]
  NXT2 (103621683): NTF2-related export protein 2 [K14285]
  SRRM1 (103616919): LOW QUALITY PROTEIN: serine/arginine repetitive matrix protein 1 [K13171]
  RNGTT (103621441): mRNA-capping enzyme isoform X1 [K13917; EC 2.7.7.50, 3.6.1.74]
  RNMT (103612435): mRNA cap guanine-N7 methyltransferase [K00565; EC 2.1.1.56]
  TARDBP (103622234): TAR DNA-binding protein 43 [K23600]
  PABPN1L (108448446): embryonic polyadenylate-binding protein 2 [K14396]
  NUDT21 (103620165): cleavage and polyadenylation specificity factor subunit 5 [K14397]
  CPSF7 (103611842): cleavage and polyadenylation specificity factor subunit 7 [K14398]
  CPSF6 (103614885): cleavage and polyadenylation specificity factor subunit 6 [K14398]
  PAPOLA (103612228): poly(A) polymerase alpha isoform X1 [K14376; EC 2.7.7.19]
  PAPOLG (103623026): poly(A) polymerase gamma isoform X1 [K14376; EC 2.7.7.19]
  CLP1 (103613043): polyribonucleotide 5'-hydroxyl-kinase Clp1 [K14399; EC 2.7.1.78]
  PCF11 (103616746): pre-mRNA cleavage complex 2 protein Pcf11 [K14400]
  CPSF2 (103612121): cleavage and polyadenylation specificity factor subunit 2 [K14402]
  CPSF3 (103622849): cleavage and polyadenylation specificity factor subunit 3 isoform X1 [K14403; EC 3.1.27.-]
  CPSF4 (103615570): cleavage and polyadenylation specificity factor subunit 4 isoform X1 [K14404]
  103617929: pre-mRNA 3'-end-processing factor FIP1 isoform X1 [K14405]
  FIP1L1 (103622460): pre-mRNA 3'-end-processing factor FIP1 [K14405]
  WDR33 (103611963): pre-mRNA 3' end processing protein WDR33 isoform X1 [K15542]
  WDR82 (103614274): WD repeat-containing protein 82 [K14962]
  103611858: serine/threonine-protein phosphatase alpha-2 isoform [K06269; EC 3.1.3.16]
  PPP1CC (103616046): serine/threonine-protein phosphatase PP1-gamma catalytic subunit [K06269; EC 3.1.3.16]
  PPP1CB (103622732): serine/threonine-protein phosphatase PP1-beta catalytic subunit isoform X2 [K06269; EC 3.1.3.16]
  SSU72 (103622258): RNA polymerase II subunit [K15544; EC 3.1.3.16]
  CSTF1 (103616774): cleavage stimulation factor subunit 1 [K14406]
  CSTF2 (103623057): cleavage stimulation factor subunit 2 [K14407]
  CSTF3 (103624786): cleavage stimulation factor subunit 3 [K14408]
  MSI2 (103613373): RNA-binding protein Musashi homolog 2 [K14411]
  DAZAP1 (103622193): DAZ-associated protein 1 [K14411]
  MSI1 (103622644): RNA-binding protein Musashi homolog 1 [K14411]
  PABPC1 (103612959): polyadenylate-binding protein 1 [K13126]
  PABPC4 (103616842): polyadenylate-binding protein 4 [K13126]
  PABPC1L (103617116): polyadenylate-binding protein 1-like [K13126]
  ETF1 (103618360): eukaryotic peptide chain release factor subunit 1 [K03265]
  GSPT1 (103615363): eukaryotic peptide chain release factor GTP-binding subunit ERF3A isoform X1 [K03267]
  UPF1 (103625568): regulator of nonsense transcripts 1 [K14326; EC 5.6.2.5, 5.6.2.3]
  UPF2 (103619810): regulator of nonsense transcripts 2 [K14327]
  SMG1 (103615635): serine/threonine-protein kinase SMG1 [K08873; EC 2.7.11.1]
  SMG7 (103617126): LOW QUALITY PROTEIN: protein SMG7 [K14409]
  SMG5 (103611314): protein SMG5 [K11125]
  SMG6 (103621504): telomerase-binding protein EST1A isoform X2 [K11124; EC 3.1.-.-]
  PPP2CA (103614691): serine/threonine-protein phosphatase 2A catalytic subunit alpha isoform [K04382; EC 3.1.3.16]
  PPP2CB (103618953): serine/threonine-protein phosphatase 2A catalytic subunit beta isoform [K04382; EC 3.1.3.16]
  PPP2R2B (103611505): serine/threonine-protein phosphatase 2A 55 kDa regulatory subunit [K04354]
  PPP2R2A (103614831): serine/threonine-protein phosphatase 2A 55 kDa regulatory subunit [K04354]
  PPP2R2D (103615305): serine/threonine-protein phosphatase 2A 55 kDa regulatory subunit [K04354]
  PPP2R2C (103625611): protein phosphatase 2, regulatory subunit B, gamma isoform X3 [K04354]
  PPP2R3B (103611771): serine/threonine-protein phosphatase 2A regulatory subunit B'' subunit beta isoform X1 [K11583]
  103612413: serine/threonine-protein phosphatase 2A regulatory subunit B'' subunit alpha [K11583]
  PPP2R3C (103621010): serine/threonine-protein phosphatase 2A regulatory subunit B'' subunit gamma [K11583]
  PPP2R5C (103612160): serine/threonine-protein phosphatase 2A 56 kDa regulatory subunit gamma isoform isoform X1 [K11584]
  PPP2R5A (103612628): serine/threonine-protein phosphatase 2A 56 kDa regulatory subunit alpha isoform [K11584]
  PPP2R5D (103617475): serine/threonine-protein phosphatase 2A 56 kDa regulatory subunit delta isoform [K11584]
  PPP2R5E (103618811): serine/threonine-protein phosphatase 2A 56 kDa regulatory subunit epsilon isoform isoform X1 [K11584]
  HBS1L (103619434): HBS1-like protein [K14416]
  PELO (103624031): protein pelota homolog [K06965]

Name of this pathway: mRNA surveillance pathway - Corvus brachyrhynchos (American crow)
KEGG pathway cbrc03015
Class: Genetic Information Processing > Translation
